Peptidoglycan biosynthesis in Tichowtungia aerotolerans

Class: Cell wall biogenesis. Proteins placed by automatic annotation (unreviewed entries).

Member: D-alanine--D-alanine ligase (EC 6.3.2.4). Genes: ddl (GT409_11755, A0A6P1M892)
  2 D-alanine + ATP = D-alanyl-D-alanine + ADP + phosphate + H(+) [RHEA:11224]
Member: UDP-N-acetylmuramate dehydrogenase (EC 1.3.1.98). Genes: murB (GT409_15415, A0A6P1M7S9)
  UDP-N-acetyl-alpha-D-muramate + NADP(+) = UDP-N-acetyl-3-O-(1-carboxyvinyl)-alpha-D-glucosamine + NADPH + H(+) [RHEA:12248]
Member: UDP-N-acetylmuramoyl-L-alanine--D-glutamate ligase (EC 6.3.2.9). Genes: murD (GT409_09800, A0A6P1M7A5)
  UDP-N-acetyl-alpha-D-muramoyl-L-alanine + D-glutamate + ATP = UDP-N-acetyl-alpha-D-muramoyl-L-alanyl-D-glutamate + ADP + phosphate + H(+) [RHEA:16429]
Member: UDP-N-acetylglucosamine 1-carboxyvinyltransferase (EC 2.5.1.7). Genes: murA (GT409_05870, A0A6P1M8X9)
  phosphoenolpyruvate + UDP-N-acetyl-alpha-D-glucosamine = UDP-N-acetyl-3-O-(1-carboxyvinyl)-alpha-D-glucosamine + phosphate [RHEA:18681]
Member: UDP-N-acetylmuramoyl-tripeptide--D-alanyl-D-alanine ligase (EC 6.3.2.10). Genes: murF (GT409_00365, A0A6P1M1I1)
  D-alanyl-D-alanine + UDP-N-acetyl-alpha-D-muramoyl-L-alanyl-gamma-D-glutamyl-meso-2,6-diaminopimelate + ATP = UDP-N-acetyl-alpha-D-muramoyl-L-alanyl-gamma-D-glutamyl-meso-2,6-diaminopimeloyl-D-alanyl-D-alanine + ADP + phosphate + H(+) [RHEA:28374]
Member: phospho-N-acetylmuramoyl-pentapeptide-transferase (EC 2.7.8.13). Genes: mraY (GT409_00360, A0A6P1M285)
  UDP-N-acetyl-alpha-D-muramoyl-L-alanyl-gamma-D-glutamyl-meso-2,6-diaminopimeloyl-D-alanyl-D-alanine + di-trans,octa-cis-undecaprenyl phosphate = di-trans,octa-cis-undecaprenyl diphospho-N-acetyl-alpha-D-muramoyl-L-alanyl-D-glutamyl-meso-2,6-diaminopimeloyl-D-alanyl-D-alanine + UMP [RHEA:28386]
Member: undecaprenyldiphospho-muramoylpentapeptide beta-N-acetylglucosaminyltransferase (EC 2.4.1.227). Genes: murG (GT409_15210, A0A6P1MA74)
  di-trans,octa-cis-undecaprenyl diphospho-N-acetyl-alpha-D-muramoyl-L-alanyl-D-glutamyl-meso-2,6-diaminopimeloyl-D-alanyl-D-alanine + UDP-N-acetyl-alpha-D-glucosamine = di-trans,octa-cis-undecaprenyl diphospho-[N-acetyl-alpha-D-glucosaminyl-(1->4)]-N-acetyl-alpha-D-muramoyl-L-alanyl-D-glutamyl-meso-2,6-diaminopimeloyl-D-alanyl-D-alanine + UDP + H(+) [RHEA:31227]
Other members. Genes: murJ (GT409_04050, A0A6P1M480), murE (GT409_00370, A0A6P1M4N3), GT409_14520 (A0A6P1M9U4)
